Organism: Legionella geestiana. Proteins placed by automatic annotation (unreviewed entries).

Sub-pathway: XMP from IMP
Step 1 of 1: IMP dehydrogenase (EC 1.1.1.205). Genes: guaB (Lgee_1059, A0A0W0TWP7)
  IMP + NAD(+) + H2O = XMP + NADH + H(+) [RHEA:11708]

Pathway: XMP biosynthesis via de novo pathway (purine metabolism) in Legionella geestiana.
